Pathway: ABC transporters - Candidiatus Paracoxiella cheracis
KEGG pathway cchr02010
Organism: Candidiatus Paracoxiella cheracis (Prokaryotes > Bacteria > other Gammaproteobacteria > Paracoxiella)
Genes are placed on KEGG's reference pathway by orthology. The organism may not use every step.
Only part of this genome's gene assignments is listed here.
Class: Environmental Information Processing > Membrane transport

Interactions and regulation (reference wiring, genes placed by orthology)
  L-Arginine is linked to ACJMKR_06920 [artI] (relation type not given).
  Lipopolysaccharide is linked to the complex of lptB + lptG + lptF (relation type not given).
  L-Valine/L-Leucine/L-Isoleucine is linked to ACJMKR_04155 [livK] (relation type not given).

Genes
  ACJMKR_04155: ABC transporter substrate-binding protein [K01999]
  lptB (ACJMKR_02775): lipopolysaccharide export system ATP-binding protein [K06861; EC 7.5.2.5]
  lptF (ACJMKR_07625): lipopolysaccharide export system permease protein [K07091]
  ftsX (ACJMKR_00080): cell division transport system permease protein [K09811]
  ftsE (ACJMKR_00075): cell division transport system ATP-binding protein [K09812]
  ACJMKR_06920: transporter substrate-binding domain-containing protein [K09997]
  lptG (ACJMKR_07620): lipopolysaccharide export system permease protein [K11720]
